A KEGG organism pathway
Organism: Gordonia otitidis (Prokaryotes > Bacteria > Actinomycetota > Gordonia)
Derived from the reference map by orthology, which does not show that the pathway is active here.

Reactions
  L-Tyrosine <=> 3-(4-Hydroxyphenyl)pyruvate. L-Tyrosine + 2-Oxoglutarate <=> 3-(4-Hydroxyphenyl)pyruvate + L-Glutamate (R00734, EC 2.6.1.9). Catalysed by histidinol-phosphate aminotransferase: hisC (LK459_07315), LK459_12900, cobC (LK459_19005), LK459_19695.
  3,4-Dihydroxyphenylacetaldehyde => 3,4-Dihydroxyphenylacetate. 3,4-Dihydroxyphenylacetaldehyde + NAD+ + H2O <=> 3,4-Dihydroxyphenylacetate + NADH + H+ (R03300, EC 1.2.1.39). Catalysed by phenylacetaldehyde dehydrogenase: LK459_15580.
  Tyramine => 4-Hydroxyphenylacetaldehyde. Tyramine + H2O + Oxygen <=> 4-Hydroxyphenylacetaldehyde + Ammonia + Hydrogen peroxide (R02382, EC 1.4.3.21, 1.4.3.-). Catalysed by primary-amine oxidase: LK459_14300; tyramine oxidase subunit B: LK459_12660.
  4-Hydroxyphenylacetaldehyde <=> 4-Hydroxyphenylacetate. 4-Hydroxyphenylacetaldehyde + NAD+ + H2O <=> 4-Hydroxyphenylacetate + NADH + H+ (R02695, EC 1.2.1.39). Catalysed by phenylacetaldehyde dehydrogenase: LK459_15580.
  2,5-Dihydroxybenzoate => Maleylpyruvate. 2,5-Dihydroxybenzoate + Oxygen <=> Maleylpyruvate (R02656, EC 1.13.11.4). Catalysed by gentisate 1,2-dioxygenase: LK459_13260.
  Maleylpyruvate <=> 3-Fumarylpyruvate (R03868, EC 5.2.1.4). Catalysed by maleylpyruvate isomerase: LK459_13250.
  3-Fumarylpyruvate => Pyruvate + Fumarate. 3-Fumarylpyruvate + H2O <=> Fumarate + Pyruvate (R01085, EC 3.7.1.5). Catalysed by acylpyruvate hydrolase: LK459_13255.
  4-Hydroxyphenylacetaldehyde => 4-Hydroxyphenylethanol. 4-Hydroxyphenylethanol + NAD+ <=> 4-Hydroxyphenylacetaldehyde + NADH + H+ (R04304, EC 1.1.1.90). Catalysed by aryl-alcohol dehydrogenase: LK459_08620, LK459_13050.
  Succinate semialdehyde => Succinate. Succinate semialdehyde + NAD+ + H2O <=> Succinate + NADH + H+ (R00713, EC 1.2.1.16). Catalysed by succinate-semialdehyde dehydrogenase / glutarate-semialdehyde dehydrogenase: LK459_00795, LK459_08290, LK459_13215, LK459_13340, LK459_14295, LK459_20320.
  Succinate semialdehyde => Succinate. Succinate semialdehyde + NADP+ + H2O <=> Succinate + NADPH + H+ (R00714, EC 1.2.1.16, 1.2.1.79). Catalysed by succinate-semialdehyde dehydrogenase / glutarate-semialdehyde dehydrogenase: LK459_00795, LK459_08290, LK459_13215, LK459_13340, LK459_14295, LK459_20320.
  Dopamine => 3,4-Dihydroxyphenylacetaldehyde. Dopamine + H2O + Oxygen <=> 3,4-Dihydroxyphenylacetaldehyde + Ammonia + Hydrogen peroxide (R04300, EC 1.4.3.21, 1.4.3.-). Catalysed by primary-amine oxidase: LK459_14300; tyramine oxidase subunit B: LK459_12660.
  3,4-Dihydroxyphenylethyleneglycol <=> 3,4-Dihydroxymandelaldehyde. 3,4-Dihydroxyphenylethyleneglycol + NAD+ <=> 3,4-Dihydroxymandelaldehyde + NADH + H+ (R04880, EC 1.1.1.1). Catalysed by S-(hydroxymethyl)glutathione dehydrogenase / alcohol dehydrogenase: LK459_05685, LK459_10235, LK459_12555, LK459_12630, LK459_12650, LK459_18870; alcohol dehydrogenase, propanol-preferring: adhP (LK459_04260), LK459_10270, LK459_16845.

The pathway described above: Tyrosine metabolism - Gordonia otitidis
KEGG pathway goi00350
Class: Metabolism > Amino acid metabolism
